Chloroalkane and chloroalkene degradation - Halioxenophilus aromaticivorans
KEGG pathway haro00625
Organism: Halioxenophilus aromaticivorans (Prokaryotes > Bacteria > other Gammaproteobacteria > Halioxenophilus)
Genes are placed on KEGG's reference pathway by orthology. The organism may not use every step.
Only part of this genome's gene assignments is listed here.
Class: Metabolism > Xenobiotics biodegradation and metabolism

[Reactions]
* trans-3-Chloro-2-propene-1-ol => trans-3-Chloroallyl aldehyde. trans-3-Chloro-2-propene-1-ol + NAD+ <=> trans-3-Chloroallyl aldehyde + NADH + H+ (R05233, EC 1.1.1.1). Catalysed by S-(hydroxymethyl)glutathione dehydrogenase / alcohol dehydrogenase: R50071_16910.
* cis-3-Chloro-2-propene-1-ol => cis-3-Chloroallyl aldehyde. cis-3-Chloro-2-propene-1-ol + NAD+ <=> cis-3-Chloroallyl aldehyde + NADH + H+ (R05234, EC 1.1.1.1). Catalysed by S-(hydroxymethyl)glutathione dehydrogenase / alcohol dehydrogenase: R50071_16910.
